Protoheme biosynthesis in Marinicauda pacifica

Class: Porphyrin-containing compound metabolism. Proteins placed by automatic annotation (unreviewed entries).

Sub-pathway: protoheme from protoporphyrin-IX
Step 1 of 1: protoporphyrin ferrochelatase (EC 4.98.1.1); coproporphyrin ferrochelatase (EC 4.99.1.9). Genes: hemH (E5162_12695, A0A4S2HA66)
  heme b + 2 H(+) = protoporphyrin IX + Fe(2+) [RHEA:22584]
  Fe-coproporphyrin III + 2 H(+) = coproporphyrin III + Fe(2+) [RHEA:49572]
